# Bacterial chemotaxis - Legionella hackeliae
KEGG pathway lha02030
Organism: Legionella hackeliae (Prokaryotes > Bacteria > other Gammaproteobacteria > Legionella)
The steps and any description are KEGG's general ones. This genome's genes are matched to them by orthology.
Class: Cellular Processes > Cell motility

Interactions and regulation (reference wiring, genes placed by orthology):
  Key: -> activation, -| inhibition, => induced expression, =| repressed expression, --- binding, -+- dissociation, ..> indirect effect, -/- lost interaction, ... state change.
  the complex of LHA_2261 [fliN] + fliM + fliG ..> the complex of motA + motB/LHA_2250 [motB]

Genes:
  fliG (LHA_2216): Flagellar motor switch protein FliG [K02410]
  fliM (LHA_2262): Flagellar motor switch protein FliM [K02416]
  LHA_2261: Flagellar motor switch protein FliN [K02417]
  motA (LHA_2251): Flagellar motor protein MotA [K02556]
  motA (LHA_0921): Motility protein A [K02556]
  LHA_2250: conserved protein of unknown function [K02557]
  motB (LHA_0920): Motility protein B [K02557]
